Urate degradation in Acetobacter tropicalis

Class: Purine metabolism. Proteins placed by automatic annotation (unreviewed entries).

Sub-pathway: (S)-allantoin from urate
Step 3 of 3: 2-oxo-4-hydroxy-4-carboxy-5-ureidoimidazoline decarboxylase (EC 4.1.1.97). Genes: AtDm6_2049 (A0A094YQD1), AtDm6_1574 (A0A094YT12)
  5-hydroxy-2-oxo-4-ureido-2,5-dihydro-1H-imidazole-5-carboxylate + H(+) = (S)-allantoin + CO2 [RHEA:26301]
